One subsystem of Gut microbiome atlas model msp_0962, a genome-scale metabolic model of unclassified Anaerotruncus (metagenomic species pangenome msp_0962): 17 reactions.
The model file names no subsystems; reactions are grouped by the subsystem or pathway that their identifiers have in BiGG, VMH, KEGG or MetaCyc, so a group may be only a fragment of its pathway.

reaction | equation | compartment | EC | gene rule | PMID
UDPglucose 4-epimerase | UDP-glucose <-> UDP-galactose | cytosol | 5.1.3.2 | - | -
UDP-D-galactopyranose furanomutase | UDP-galactose <-> UDP-D-galacto-1,4-furanose | cytosol | 5.4.99.9 | - | -
UDPglucose:alpha-D-galactose-1-phosphate uridylyltransferase | UDP-glucose + D-Galactose 1-phosphate <-> UDP-galactose + Glucose-1-phosphate | cytosol | 2.7.7.12 | - | -
Galactosylglycerol galactohydrolase | H2O + Galactosylglycerol -> Glycerol + Galactose | cytosol | 3.2.1.22 | - | -
ATP:D-galactose 1-phosphotransferase | ATP + Galactose -> ADP + D-Galactose 1-phosphate | cytosol | 2.7.1.6 | - | -
1-alpha-D-Galactosyl-myo-inositol galactohydrolase | H2O + Galactinol -> Galactose + L-Inositol | cytosol | 3.2.1.22 | - | -
Epimelibiose galactohydrolase | H2O + Epimelibiose -> Galactose + D-Mannose | cytosol | 3.2.1.22 | - | -
Melibiitol galactohydrolase | H2O + Melibiitol -> Galactose + Sorbitol | cytosol | 3.2.1.22 | - | -
ATP:D-tagatose-6-phosphate 1-phosphotransferase | ATP + D-Tagatose 6-phosphate -> ADP + D-Tagatose 1,6-biphosphate | cytosol | 2.7.1.11, 2.7.1.144, 2.7.1.145, 2.7.1.56 | - | -
ITP:D-Tagatose 6-phosphate 1-phosphotransferase | ITP + D-Tagatose 6-phosphate <-> IDP + D-Tagatose 1,6-biphosphate | cytosol | 2.7.1.11 | - | -
CTP:D-Tagatose 6-phosphate 1-phosphotransferase | CTP + D-Tagatose 6-phosphate -> CDP + D-Tagatose 1,6-biphosphate | cytosol | 2.7.1.11 | - | -
UTP:D-Tagatose 6-phosphate 1-phosphotransferase | UTP + D-Tagatose 6-phosphate -> UDP + D-Tagatose 1,6-biphosphate | cytosol | 2.7.1.11 | - | -
a-galactosidase (stachyose) | H2O + Stachyose -> Galactose + Melitose | cytosol | 3.2.1.22 | - | -
Raffinose galactohydrolase | H2O + Melitose -> Sucrose + Galactose | cytosol | 3.2.1.22 | - | -
alpha-D-Glucoside glucohydrolase | H2O + Sucrose -> D-Glucose + D-Fructose | cytosol | 3.2.1.20, 3.2.1.26, 3.2.1.48 | - | -
rxn03838 | H2O + Manninotriose -> Galactose + Melibiose | cytosol | 3.2.1.22 | - | -
alpha-D-Glucoside glucohydrolase | H2O + Melibiose -> D-Glucose + Galactose | cytosol | 3.2.1.20, 3.2.1.22 | - | -

Subsystem: Galactose metabolism